Methionine and cysteine metabolism in Sinobacterium caligoides DSM 100316
Subsystem of AGORA2 Sinobacterium caligoides DSM 100316, a genome-scale metabolic model of Sinobacterium caligoides DSM 100316, version 2.01. It holds 13 reactions and 18 genes.

reaction | equation | compartment | EC | gene rule | PMID
Adenosylhomocysteinase | S-Adenosyl-L-homocysteine + Water <=> Adenosine + L-homocysteine | cytosol | 3.3.1.1 | Sinobacterium_caligoides_DSM_100316__.RAST.CDS.3283 | -
O-Acetyl-L-homoserine acetate-lyase | O-Acetyl-L-homoserine + Reduced thioredoxin + thiosulfate(2-) <=> Acetate + proton + L-homocysteine + Sulfite + Oxidized thioredoxin | cytosol | 2.5.1.49 | Sinobacterium_caligoides_DSM_100316__.RAST.CDS.2700 or Sinobacterium_caligoides_DSM_100316__.RAST.CDS.3561 | -
cysteine synthase (Thiosulfate) | O-Acetyl-L-serine + Reduced thioredoxin + thiosulfate(2-) <=> Acetate + L-cysteine + proton + Sulfite + Oxidized thioredoxin | cytosol | 2.5.1.47 | Sinobacterium_caligoides_DSM_100316__.RAST.CDS.1042 or Sinobacterium_caligoides_DSM_100316__.RAST.CDS.3269 or Sinobacterium_caligoides_DSM_100316__.RAST.CDS.3092 | -
L-methionine-S-oxide reductase, reversible | L-Methionine Sulfoxide + Reduced thioredoxin <=> Water + L-methionine + Oxidized thioredoxin | cytosol | 1.8.4.13, 1.8.4.14 | Sinobacterium_caligoides_DSM_100316__.RAST.CDS.805 | -
Methionine Adenosyltransferase | ATP + Water + L-methionine => S-Adenosyl-L-methionine + hydrogenphosphate + Diphosphate | cytosol | 2.5.1.6 | Sinobacterium_caligoides_DSM_100316__.RAST.CDS.3282 | -
5-MethyltetrahydrofolateL-homocysteine S-methyltransferase | 5-Methyltetrahydrofolate + L-homocysteine <=> proton + L-methionine + 5,6,7,8-Tetrahydrofolate | cytosol | 2.1.1.13 | Sinobacterium_caligoides_DSM_100316__.RAST.CDS.2748 | -
homoserine O-trans-acetylase | Acetyl-CoA + L-homoserine <=> O-Acetyl-L-homoserine + Coenzyme A | cytosol | 2.3.1.31 | Sinobacterium_caligoides_DSM_100316__.RAST.CDS.3302 | -
O-acetylhomoserine (thiol)-lyase | O-Acetyl-L-homoserine + Hydrogen sulfide => Acetate + proton + L-homocysteine | cytosol | 2.5.1.49 | Sinobacterium_caligoides_DSM_100316__.RAST.CDS.2700 or Sinobacterium_caligoides_DSM_100316__.RAST.CDS.3561 | -
RE3009C | Phosphoadenosine phosphosulfate + Reduced thioredoxin => 2 proton + adenosine 3,5-bismonophosphate(4-) + Sulfite + Oxidized thioredoxin | cytosol | - | unknown gene and Sinobacterium_caligoides_DSM_100316__.RAST.CDS.819 | -
Serine acetyltransferase (EC 2.3.1.30) | Acetyl-CoA + L-serine => O-Acetyl-L-serine + Coenzyme A | cytosol | 2.3.1.30 | Sinobacterium_caligoides_DSM_100316__.RAST.CDS.2480 or Sinobacterium_caligoides_DSM_100316__.RAST.CDS.3266 or Sinobacterium_caligoides_DSM_100316__.RAST.CDS.4166 or Sinobacterium_caligoides_DSM_100316__.RAST.CDS.3178 | -
cysteine synthase | O-Acetyl-L-serine + Hydrogen sulfide => Acetate + L-cysteine + proton | cytosol | 2.5.1.47 | (Sinobacterium_caligoides_DSM_100316__.RAST.CDS.1042 or Sinobacterium_caligoides_DSM_100316__.RAST.CDS.3269 or Sinobacterium_caligoides_DSM_100316__.RAST.CDS.3092) or (Sinobacterium_caligoides_DSM_100316__.RAST.CDS.175 or Sinobacterium_caligoides_DSM_100316__.RAST.CDS.2354) | -
O-succinylhomoserine lyase (H2S), irreversible | Hydrogen sulfide + O-Succinyl-L-homoserine => proton + L-homocysteine + Succinate | cytosol | 4.2.99.9 | Sinobacterium_caligoides_DSM_100316__.RAST.CDS.2700 | -
L-Serine Ammonia-Lyase Ec:4.3.1.17 | L-serine => Ammonium + Pyruvate | cytosol | 4.3.1.17 | Sinobacterium_caligoides_DSM_100316__.RAST.CDS.459 and Sinobacterium_caligoides_DSM_100316__.RAST.CDS.459 | -

Genes: Sinobacterium_caligoides_DSM_100316__.RAST.CDS.3283, Sinobacterium_caligoides_DSM_100316__.RAST.CDS.2700, Sinobacterium_caligoides_DSM_100316__.RAST.CDS.3561, Sinobacterium_caligoides_DSM_100316__.RAST.CDS.1042, Sinobacterium_caligoides_DSM_100316__.RAST.CDS.3269, Sinobacterium_caligoides_DSM_100316__.RAST.CDS.3092, Sinobacterium_caligoides_DSM_100316__.RAST.CDS.175, Sinobacterium_caligoides_DSM_100316__.RAST.CDS.2354, Sinobacterium_caligoides_DSM_100316__.RAST.CDS.3302, Sinobacterium_caligoides_DSM_100316__.RAST.CDS.3282, Sinobacterium_caligoides_DSM_100316__.RAST.CDS.805, Sinobacterium_caligoides_DSM_100316__.RAST.CDS.2748, Sinobacterium_caligoides_DSM_100316__.RAST.CDS.819, Sinobacterium_caligoides_DSM_100316__.RAST.CDS.2480, Sinobacterium_caligoides_DSM_100316__.RAST.CDS.3266, Sinobacterium_caligoides_DSM_100316__.RAST.CDS.4166, Sinobacterium_caligoides_DSM_100316__.RAST.CDS.3178, Sinobacterium_caligoides_DSM_100316__.RAST.CDS.459